# Valine, leucine and isoleucine biosynthesis - Bacillus methanolicus
KEGG pathway bmet00290
Organism: Bacillus methanolicus (Prokaryotes > Bacteria > Bacilli > Bacillus)
Projected from a reference pathway through KEGG orthologs, so not all of it need apply to this organism.
Class: Metabolism > Amino acid metabolism

Valine/isoleucine biosynthesis, pyruvate => valine / 2-oxobutanoate => isoleucine (module M00019, complete in this genome):
(1) Pyruvate => (S)-2-Acetolactate. (S)-2-Acetolactate + CO2 <=> 2 Pyruvate (R00226, EC 2.2.1.6). Catalysed by acetolactate synthase I/II/III large subunit: ilvB (BMMGA3_12765); acetolactate synthase I/III small subunit: ilvH (BMMGA3_12760).
(2) (S)-2-Acetolactate <=> 3-Hydroxy-3-methyl-2-oxobutanoic acid (R05071, EC 1.1.1.86). Catalysed by ketol-acid reductoisomerase: ilvC (BMMGA3_12755).
(3) 3-Hydroxy-3-methyl-2-oxobutanoic acid <=> (R)-2,3-Dihydroxy-3-methylbutanoate. (R)-2,3-Dihydroxy-3-methylbutanoate + NADP+ <=> 3-Hydroxy-3-methyl-2-oxobutanoic acid + NADPH + H+ (R04440, EC 1.1.1.86). Catalysed by ketol-acid reductoisomerase: ilvC.
- Alternative to steps 2-3: (S)-2-Acetolactate => (R)-2,3-Dihydroxy-3-methylbutanoate. (R)-2,3-Dihydroxy-3-methylbutanoate + NADP+ <=> (S)-2-Acetolactate + NADPH + H+ (R04439, EC 1.1.1.86). Catalysed by ketol-acid reductoisomerase: ilvC.
(4) (R)-2,3-Dihydroxy-3-methylbutanoate => 3-Methyl-2-oxobutanoic acid. (R)-2,3-Dihydroxy-3-methylbutanoate <=> 3-Methyl-2-oxobutanoic acid + H2O (R04441, EC 4.2.1.9). Catalysed by dihydroxy-acid dehydratase: ilvD (BMMGA3_10275).
(5) 3-Methyl-2-oxobutanoic acid => L-Valine. L-Valine + 2-Oxoglutarate <=> 3-Methyl-2-oxobutanoic acid + L-Glutamate (R01214, EC 2.6.1.42). Catalysed by branched-chain amino acid aminotransferase: ilvK (BMMGA3_07960), ilvE (BMMGA3_12770).
(6) New starting compound: 2-Oxobutanoate => (S)-2-Aceto-2-hydroxybutanoate. Pyruvate + 2-Oxobutanoate <=> (S)-2-Aceto-2-hydroxybutanoate + CO2 (R08648, EC 2.2.1.6). Catalysed by acetolactate synthase I/II/III large subunit: ilvB; acetolactate synthase I/III small subunit: ilvH.
(7) (S)-2-Aceto-2-hydroxybutanoate <=> (R)-3-Hydroxy-3-methyl-2-oxopentanoate (R05069, EC 1.1.1.86). Catalysed by ketol-acid reductoisomerase: ilvC.
(8) (R)-3-Hydroxy-3-methyl-2-oxopentanoate <=> (R)-2,3-Dihydroxy-3-methylpentanoate. (R)-2,3-Dihydroxy-3-methylpentanoate + NADP+ <=> (R)-3-Hydroxy-3-methyl-2-oxopentanoate + NADPH + H+ (R05068, EC 1.1.1.86). Catalysed by ketol-acid reductoisomerase: ilvC.
(9) (R)-2,3-Dihydroxy-3-methylpentanoate => (S)-3-Methyl-2-oxopentanoic acid. (R)-2,3-Dihydroxy-3-methylpentanoate <=> (S)-3-Methyl-2-oxopentanoic acid + H2O (R05070, EC 4.2.1.9). Catalysed by dihydroxy-acid dehydratase: ilvD.
(10) (S)-3-Methyl-2-oxopentanoic acid => L-Isoleucine. L-Isoleucine + 2-Oxoglutarate <=> (S)-3-Methyl-2-oxopentanoic acid + L-Glutamate (R02199, EC 2.6.1.42). Catalysed by branched-chain amino acid aminotransferase: ilvK, ilvE.

Leucine biosynthesis, 2-oxoisovalerate => 2-oxoisocaproate (module M00432, complete in this genome):
(1) 3-Methyl-2-oxobutanoic acid + Acetyl-CoA => alpha-Isopropylmalate. alpha-Isopropylmalate + CoA <=> Acetyl-CoA + 3-Methyl-2-oxobutanoic acid + H2O (R01213, EC 2.3.3.13). Catalysed by 2-isopropylmalate synthase: leuA (BMMGA3_12750).
(2) alpha-Isopropylmalate <=> (2R,3S)-3-Isopropylmalate. alpha-Isopropylmalate <=> 2-Isopropylmaleate + H2O (R03968, EC 4.2.1.33). Catalysed by 3-isopropylmalate/(R)-2-methylmalate dehydratase large subunit: leuC (BMMGA3_12740); 3-isopropylmalate/(R)-2-methylmalate dehydratase small subunit: leuD (BMMGA3_12735). Then: (2R,3S)-3-Isopropylmalate <=> 2-Isopropylmaleate + H2O (R04001, EC 4.2.1.33). Catalysed by 3-isopropylmalate/(R)-2-methylmalate dehydratase large subunit: leuC; 3-isopropylmalate/(R)-2-methylmalate dehydratase small subunit: leuD.
(3) (2R,3S)-3-Isopropylmalate => 4-Methyl-2-oxopentanoate. (2R,3S)-3-Isopropylmalate + NAD+ <=> (2S)-2-Isopropyl-3-oxosuccinate + NADH + H+ (R04426, EC 1.1.1.85). Catalysed by 3-isopropylmalate dehydrogenase: leuB (BMMGA3_12745). Then: 4-Methyl-2-oxopentanoate + CO2 <=> (2S)-2-Isopropyl-3-oxosuccinate (R01652). Non-enzymatic.

Isoleucine biosynthesis, pyruvate => 2-oxobutanoate (module M00535, partly present):
(1) Pyruvate => (R)-2-Methylmalate. Reaction R07399. No gene is listed for this step.
(2) (R)-2-Methylmalate => 2-Methylmaleate. (R)-2-Methylmalate <=> 2-Methylmaleate + H2O (R03896, EC 4.2.1.35). Catalysed by 3-isopropylmalate/(R)-2-methylmalate dehydratase large subunit: leuC; 3-isopropylmalate/(R)-2-methylmalate dehydratase small subunit: leuD.
(3) 2-Methylmaleate => D-erythro-3-Methylmalate. 2-Methylmaleate + H2O <=> D-erythro-3-Methylmalate (R03898, EC 4.2.1.35). Catalysed by 3-isopropylmalate/(R)-2-methylmalate dehydratase large subunit: leuC; 3-isopropylmalate/(R)-2-methylmalate dehydratase small subunit: leuD.
(4) D-erythro-3-Methylmalate => 2-Oxobutanoate. 2-Oxobutanoate + CO2 + NADH + H+ <=> D-erythro-3-Methylmalate + NAD+ (R00994, EC 1.1.1.85). Catalysed by 3-isopropylmalate dehydrogenase: leuB.

Further reactions:
- L-Threonine => 2-Oxobutanoate. L-Threonine <=> 2-Oxobutanoate + Ammonia (R00996, EC 4.3.1.19). Catalysed by threonine dehydratase: ilvA (BMMGA3_10230).
- 3-Methyl-2-oxobutanoic acid => L-Valine. L-Valine + H2O + NAD+ <=> 3-Methyl-2-oxobutanoic acid + Ammonia + NADH + H+ (R01434, EC 1.4.1.9). Catalysed by leucine dehydrogenase: ldh (BMMGA3_11340).
- (S)-3-Methyl-2-oxopentanoic acid => L-Isoleucine. L-Isoleucine + NAD+ + H2O <=> (S)-3-Methyl-2-oxopentanoic acid + Ammonia + NADH + H+ (R02196, EC 1.4.1.9). Catalysed by leucine dehydrogenase: ldh.
- L-Leucine <=> 4-Methyl-2-oxopentanoate. L-Leucine + H2O + NAD+ <=> 4-Methyl-2-oxopentanoate + Ammonia + NADH + H+ (R01088, EC 1.4.1.9). Catalysed by leucine dehydrogenase: ldh.
- L-Leucine <=> 4-Methyl-2-oxopentanoate. L-Leucine + 2-Oxoglutarate <=> 4-Methyl-2-oxopentanoate + L-Glutamate (R01090, EC 2.6.1.42). Catalysed by branched-chain amino acid aminotransferase: ilvK, ilvE.

Modules complete in this genome:
- Valine/isoleucine biosynthesis, pyruvate => valine / 2-oxobutanoate => isoleucine (M00019)
- Isoleucine biosynthesis, threonine => 2-oxobutanoate => isoleucine (M00570)
- Leucine biosynthesis, 2-oxoisovalerate => 2-oxoisocaproate (M00432)
